Pathway: Lipopolysaccharide biosynthesis - Saccharophagus degradans
KEGG pathway sde00540
Organism: Saccharophagus degradans (Prokaryotes > Bacteria > other Gammaproteobacteria > Saccharophagus)
Genes are placed on KEGG's reference pathway by orthology. The organism may not use every step.
Class: Metabolism > Glycan biosynthesis and metabolism

Lipopolysaccharide (LPS) is the major component of the outer membrane of Gram-negative bacteria consisting of three domains: a hydrophobic anchor called lipid A, a non-repeating core oligosaccharide (OS) and a repetitive glycan polymer called O-antigen or O-polysaccharide (O-PS). The enzymes for the biosynthesis of lipid A are well conserved among Gram-negative bacterial species. The core OS connecting lipid A with O-antigen is divided into inner and outer parts. Five core types, K-12 and R1-R4, are identified in Escherichia coli, with the common inner part composed of Kdo (ketodeoxyoctulosonic acid) and Hep (heptose) residues and the outer part made of various sugar residues. O-antigen is the most variable part used for serotyping of pathogenic Escherichia coli, where about 170 types are known. All three domains are involved in toxicity, pathogenicity, antimicrobial resistance and other activities.

KDO2-lipid A biosynthesis, Raetz pathway, LpxL-LpxM type (module M00060, partly present):
1) UDP-N-acetyl-alpha-D-glucosamine => UDP-3-O-(3-hydroxytetradecanoyl)-N-acetylglucosamine. (3R)-3-Hydroxytetradecanoyl-[acyl-carrier protein] + UDP-N-acetyl-alpha-D-glucosamine <=> Acyl-carrier protein + UDP-3-O-(3-hydroxytetradecanoyl)-N-acetylglucosamine (R04567, EC 2.3.1.129). Catalysed by UDP-N-acetylglucosamine acyltransferase: Sde_2585.
2) UDP-3-O-(3-hydroxytetradecanoyl)-N-acetylglucosamine => UDP-3-O-(3-hydroxytetradecanoyl)-D-glucosamine. UDP-3-O-(3-hydroxytetradecanoyl)-N-acetylglucosamine + H2O <=> UDP-3-O-(3-hydroxytetradecanoyl)-D-glucosamine + Acetate (R04587, EC 3.5.1.108). Catalysed by UDP-3-O-[3-hydroxymyristoyl] N-acetylglucosamine deacetylase: lpx11A (Sde_0854).
3) UDP-3-O-(3-hydroxytetradecanoyl)-D-glucosamine => UDP-2,3-bis(3-hydroxytetradecanoyl)glucosamine. UDP-3-O-(3-hydroxytetradecanoyl)-D-glucosamine + (3R)-3-Hydroxytetradecanoyl-[acyl-carrier protein] <=> UDP-2,3-bis(3-hydroxytetradecanoyl)glucosamine + Acyl-carrier protein (R04550, EC 2.3.1.191). Catalysed by UDP-3-O-[3-hydroxymyristoyl] glucosamine N-acyltransferase: Sde_2587.
4) UDP-2,3-bis(3-hydroxytetradecanoyl)glucosamine => Lipid X. UDP-2,3-bis(3-hydroxytetradecanoyl)glucosamine + H2O <=> UMP + Lipid X (R04549, EC 3.6.1.54). Catalysed by UDP-2,3-diacylglucosamine hydrolase: Sde_1900.
5) UDP-2,3-bis(3-hydroxytetradecanoyl)glucosamine + Lipid X => Lipid A disaccharide. UDP-2,3-bis(3-hydroxytetradecanoyl)glucosamine + Lipid X <=> UDP + Lipid A disaccharide (R04606, EC 2.4.1.182). Catalysed by lipid-A-disaccharide synthase: Sde_2584.
6) Lipid A disaccharide => 2,3,2'3'-Tetrakis(3-hydroxytetradecanoyl)-D-glucosaminyl-1,6-beta-D-glucosamine 1,4'-bisphosphate. ATP + Lipid A disaccharide <=> ADP + 2,3,2'3'-Tetrakis(3-hydroxytetradecanoyl)-D-glucosaminyl-1,6-beta-D-glucosamine 1,4'-bisphosphate (R04657, EC 2.7.1.130). Catalysed by tetraacyldisaccharide 4'-kinase: Sde_2059.
7) 2,3,2'3'-Tetrakis(3-hydroxytetradecanoyl)-D-glucosaminyl-1,6-beta-D-glucosamine 1,4'-bisphosphate => 3-Deoxy-D-manno-octulosonyl-lipid IV(A). 2,3,2'3'-Tetrakis(3-hydroxytetradecanoyl)-D-glucosaminyl-1,6-beta-D-glucosamine 1,4'-bisphosphate + CMP-3-deoxy-D-manno-octulosonate <=> 3-Deoxy-D-manno-octulosonyl-lipid IV(A) + CMP (R04658, EC 2.4.99.12). Catalysed by 3-deoxy-D-manno-octulosonic-acid transferase: Sde_0386.
8) 3-Deoxy-D-manno-octulosonyl-lipid IV(A) => KDO2-lipid IVA. 3-Deoxy-D-manno-octulosonyl-lipid IV(A) + CMP-3-deoxy-D-manno-octulosonate <=> KDO2-lipid IVA + CMP (R05074, EC 2.4.99.13). Catalysed by 3-deoxy-D-manno-octulosonic-acid transferase: Sde_0386.
9) KDO2-lipid IVA => Lauroyl-KDO2-lipid IV(A). Dodecanoyl-[acyl-carrier protein] + KDO2-lipid IVA <=> Lauroyl-KDO2-lipid IV(A) + Acyl-carrier protein (R05146, EC 2.3.1.241). Catalysed by Kdo2-lipid IVA lauroyltransferase/acyltransferase: htrB (Sde_0014), Sde_2623.
10) Lauroyl-KDO2-lipid IV(A) => KDO2-lipid A. Reaction R05075. No gene is listed for this step.

Further reactions:
- D-Arabinose 5-phosphate => 3-Deoxy-D-manno-octulosonate 8-phosphate. 3-Deoxy-D-manno-octulosonate 8-phosphate + Orthophosphate <=> Phosphoenolpyruvate + D-Arabinose 5-phosphate + H2O (R03254, EC 2.5.1.55). Catalysed by 2-dehydro-3-deoxyphosphooctonate aldolase (KDO 8-P synthase): Sde_1244.
- 3-Deoxy-D-manno-octulosonate 8-phosphate => 3-Deoxy-D-manno-octulosonate. 3-Deoxy-D-manno-octulosonate 8-phosphate + H2O <=> 3-Deoxy-D-manno-octulosonate + Orthophosphate (R03350, EC 3.1.3.45). Catalysed by 3-deoxy-D-manno-octulosonate 8-phosphate phosphatase (KDO 8-P phosphatase): Sde_3175.
- 3-Deoxy-D-manno-octulosonate => CMP-3-deoxy-D-manno-octulosonate. CTP + 3-Deoxy-D-manno-octulosonate <=> Diphosphate + CMP-3-deoxy-D-manno-octulosonate (R03351, EC 2.7.7.38). Catalysed by 3-deoxy-manno-octulosonate cytidylyltransferase (CMP-KDO synthetase): Sde_2058.
- Sedoheptulose 7-phosphate <=> D-glycero-beta-D-manno-Heptose 7-phosphate (R05645, EC 5.3.1.28). Catalysed by D-sedoheptulose 7-phosphate isomerase: Sde_3147.
- Sedoheptulose 7-phosphate <=> D-glycero-alpha-D-manno-Heptose 7-phosphate (R09769, EC 5.3.1.28). Catalysed by D-sedoheptulose 7-phosphate isomerase: Sde_3147.
- Octadecanoyl-[acyl-carrier protein] + H. pylori KDO2-lipid IVA <=> Stearoyl-KDO2-lipid IVA + Acyl-carrier protein (R12193, EC 2.3.1.-). Catalysed by Kdo2-lipid IVA lauroyltransferase/acyltransferase: htrB, Sde_2623.
- D-Arabinose 5-phosphate <=> D-Ribulose 5-phosphate (R01530, EC 5.3.1.13). Catalysed by arabinose-5-phosphate isomerase: Sde_3174.
- 3-Deoxy-D-manno-octulosonyl-lipid IV(A) + CMP-3-deoxy-D-manno-octulosonate <=> Di[3-deoxy-D-manno-octulosonyl]-lipid IV(A) + CMP (R06285, EC 2.4.99.13). Catalysed by 3-deoxy-D-manno-octulosonic-acid transferase: Sde_0386.

Other genes on the map:
- Sde_1100: heptosyltransferase-like protein [K02841; EC 2.4.99.23]
